Fatty acid beta-oxidation in Qipengyuania marisflavi

Class: Lipid metabolism. Proteins placed by automatic annotation (unreviewed entries).

Other members. Genes: FEV51_12055 (A0A5S3P044)
